# Arginine biosynthesis - Billgrantia tianxiuensis
KEGG pathway htx00220
Organism: Billgrantia tianxiuensis (Prokaryotes > Bacteria > other Gammaproteobacteria > Billgrantia)
Projected from a reference pathway through KEGG orthologs, so not all of it need apply to this organism.
Only part of this genome's gene assignments is listed here.
Class: Metabolism > Amino acid metabolism

## Ornithine biosynthesis, glutamate => ornithine (module M00028, complete in this genome)
Step 1: L-Glutamate => N-Acetyl-L-glutamate. Acetyl-CoA + L-Glutamate <=> CoA + N-Acetyl-L-glutamate (R00259, EC 2.3.1.1). Catalysed by glutamate N-acetyltransferase / amino-acid N-acetyltransferase: argJ (EKK97_08550); amino-acid N-acetyltransferase: EKK97_03605.
Step 2: N-Acetyl-L-glutamate => N-Acetyl-L-glutamate 5-phosphate. ATP + N-Acetyl-L-glutamate <=> ADP + N-Acetyl-L-glutamate 5-phosphate (R02649, EC 2.7.2.8). Catalysed by acetylglutamate kinase: argB (EKK97_02865).
Step 3: N-Acetyl-L-glutamate 5-phosphate => N-Acetyl-L-glutamate 5-semialdehyde. N-Acetyl-L-glutamate 5-semialdehyde + Orthophosphate + NADP+ <=> N-Acetyl-L-glutamate 5-phosphate + NADPH + H+ (R03443, EC 1.2.1.38). Catalysed by N-acetyl-gamma-glutamyl-phosphate reductase: EKK97_23315.
Step 4: N-Acetyl-L-glutamate 5-semialdehyde => N-Acetylornithine. N-Acetylornithine + 2-Oxoglutarate <=> N-Acetyl-L-glutamate 5-semialdehyde + L-Glutamate (R02283, EC 2.6.1.11). Catalysed by acetylornithine/N-succinyldiaminopimelate aminotransferase: EKK97_19625.
Step 5: N-Acetylornithine => L-Ornithine. N-Acetylornithine + H2O <=> Acetate + L-Ornithine (R00669, EC 3.5.1.16). Catalysed by acetylornithine deacetylase: argE (EKK97_06960), EKK97_08295. Alternatively: N-Acetylornithine + L-Glutamate <=> L-Ornithine + N-Acetyl-L-glutamate (R02282, EC 2.3.1.35). Catalysed by glutamate N-acetyltransferase / amino-acid N-acetyltransferase: argJ.

## Arginine biosynthesis, ornithine => arginine (module M00844, complete in this genome)
Step 1: Carbamoyl phosphate + L-Ornithine => L-Citrulline. Carbamoyl phosphate + L-Ornithine <=> Orthophosphate + L-Citrulline (R01398, EC 2.1.3.3). Catalysed by ornithine carbamoyltransferase: argF (EKK97_13315).
Step 2: L-Citrulline + L-Aspartate => N-(L-Arginino)succinate. ATP + L-Citrulline + L-Aspartate <=> AMP + Diphosphate + N-(L-Arginino)succinate (R01954, EC 6.3.4.5). Catalysed by argininosuccinate synthase: EKK97_13295.
Step 3: N-(L-Arginino)succinate => L-Arginine + Fumarate. N-(L-Arginino)succinate <=> Fumarate + L-Arginine (R01086, EC 4.3.2.1). Catalysed by argininosuccinate lyase: argH (EKK97_22355).

## Ornithine-ammonia cycle (module M00978, partly present)
Step 1: Ammonia => L-Glutamine. ATP + L-Glutamate + Ammonia <=> ADP + Orthophosphate + L-Glutamine (R00253, EC 6.3.1.2). Catalysed by glutamine synthetase: EKK97_02175, EKK97_15135, EKK97_18815.
Step 2: L-Glutamine => Carbamoyl phosphate. 2 ATP + L-Glutamine + HCO3- + H2O <=> 2 ADP + Orthophosphate + L-Glutamate + Carbamoyl phosphate (R00575, EC 6.3.5.5). Catalysed by carbamoyl-phosphate synthase large subunit: EKK97_22110; carbamoyl-phosphate synthase small subunit: EKK97_22115.
Step 3: Carbamoyl phosphate => L-Citrulline. Reaction R01398 (argF), as in step 1 of module M00844.
Step 4: L-Citrulline => N-(L-Arginino)succinate. Reaction R01954 (EKK97_13295), as in step 2 of module M00844.
Step 5: N-(L-Arginino)succinate => L-Arginine. Reaction R01086 (argH), as in step 3 of module M00844.
Step 6: L-Arginine => CO2 + Ammonia. Reaction R13308.

## Further reactions
N-Acetyl-L-citrulline => L-Citrulline. N-Acetyl-L-citrulline + H2O <=> Acetate + L-Citrulline (R09107, EC 3.5.1.16). Catalysed by acetylornithine deacetylase: argE, EKK97_08295.
L-Arginine => L-Ornithine + Urea. L-Arginine + H2O <=> L-Ornithine + Urea (R00551, EC 3.5.3.1). Catalysed by arginase: EKK97_03685.
L-Glutamate <=> Ammonia. L-Glutamate + NAD+ + H2O <=> 2-Oxoglutarate + Ammonia + NADH + H+ (R00243, EC 1.4.1.2). Catalysed by glutamate dehydrogenase: EKK97_07975.
Ammonia <=> Carbamoyl phosphate. ATP + Ammonia + HCO3- <=> ADP + Carbamoyl phosphate + H2O (R00150, EC 2.7.2.2). Catalysed by carbamate kinase: arcC (EKK97_07180).
L-Glutamate <=> Ammonia. L-Glutamate + NADP+ + H2O <=> 2-Oxoglutarate + Ammonia + NADPH + H+ (R00248, EC 1.4.1.4). Catalysed by glutamate dehydrogenase (NADP+): EKK97_15940, EKK97_20075.
L-Arginine <=> L-Citrulline. L-Arginine + H2O <=> L-Citrulline + Ammonia (R00552, EC 3.5.3.6). Catalysed by arginine deiminase: arcA (EKK97_07175).
L-Glutamine => Ammonia. L-Glutamine + H2O <=> L-Glutamate + Ammonia (R00256, EC 3.5.1.2, 6.3.5.5). Catalysed by glutaminase: glsA (EKK97_15370), EKK97_22955; carbamoyl-phosphate synthase large subunit: EKK97_22110; carbamoyl-phosphate synthase small subunit: EKK97_22115.
Urea => Ammonia + HCO3-. Urea + 2 H2O <=> HCO3- + 2 Ammonia (R13420, EC 3.5.1.5). Catalysed by urease subunit alpha: ureC (EKK97_10365); urease subunit beta: EKK97_10360; urease subunit gamma: ureA (EKK97_10355).
2-Oxoglutarate => L-Glutamate. L-Aspartate + 2-Oxoglutarate <=> Oxaloacetate + L-Glutamate (R00355, EC 2.6.1.1). Catalysed by aspartate aminotransferase: EKK97_14185.

## Modules complete in this genome
Ornithine biosynthesis, glutamate => ornithine (M00028)
Arginine biosynthesis, ornithine => arginine (M00844)
